RNA processing > RNA homeostasis > Exosome complex > associated co-factor activities > Nuclear Exosome Targeting (NEXT) activation complex > RNA helicase component MTR4/HEN2
Zea mays, MapMan bin assignment (MapMan store resource 537)

Identifier: 16.4.2.2.3.1
Parent bin: RNA processing > RNA homeostasis > Exosome complex > associated co-factor activities > Nuclear Exosome Targeting (NEXT) activation complex

Genes assigned to this bin (2):
- LOC103634889 (DExH-box ATP-dependent RNA helicase DExH10)
- LOC103638180 (DExH-box ATP-dependent RNA helicase DExH9)
